# Kaposi sarcoma-associated herpesvirus infection - Panthera tigris altaica (Amur tiger)
KEGG pathway ptg05167
Organism: Panthera tigris altaica (Amur tiger) (Eukaryotes > Animals > Mammals > Carnivora)
Projected from a reference pathway through KEGG orthologs, so not all of it need apply to this organism.
Class: Human Diseases > Infectious disease: viral

Interactions and regulation (reference wiring, genes placed by orthology)
  TLR3 activates TICAM1.
  TICAM1 activates TRAF3.
  TRAF3 activates the complex of TBK1 + IKBKE.
  The complex of TBK1 + IKBKE activates IRF3 by phosphorylation.
  IRF3 indirectly activates IRF3.
  IRF3 activates EP300/CREBBP.
  EP300/CREBBP induces expression of IFNB1.
  IRF3 activates EP300/CREBBP.
  IFNB1/102956750 [IFNA] activates IFNAR1/IFNAR2.
  IFNAR1/IFNAR2 activates JAK1 and TYK2.
  JAK1 activates the complex of STAT2 + STAT1.
  The complex of STAT2 + STAT1 binds IRF9.
  IRF9 induces expression of EIF2AK2.
  TYK2 activates the complex of STAT2 + STAT1.
  CASP8 activates BID.
  BID activates BAX and BAK1.
  BAK1 indirectly activates 102952864 [CYC]/102960081 [CYC]/102966744 [CYC].
  102952864 [CYC]/102960081 [CYC]/102966744 [CYC] indirectly activates BAX.
  102952864 [CYC]/102960081 [CYC]/102966744 [CYC] activates CASP9.
  CASP9 activates CASP3.
  MAPK12 group (MAPK12, MAPK11, MAPK13, MAPK14) binds MAP2K6 and MAPKAPK2.
  MAPKAPK2 inhibits ZFP36 by phosphorylation.
  ZFP36 indirectly activates IL6 and CSF2.
  MAP2K6 binds MAPKAPK2.
  MAPK12 group activates MAPKAPK2 by phosphorylation.
  TNFRSF1A activates TRADD.
  TRADD activates TRAF2.
  TRAF2 activates CHUK/IKBKB/IKBKG.
  CHUK/IKBKB/IKBKG phosphorylates NFKBIA.
  NFKB1/RELA dissociates from NFKBIA.
  The complex of ATG14 + PIK3C3 + BECN1/BECN2 activates MAP1LC3C group (MAP1LC3C, MAP1LC3B, MAP1LC3A, 102970871 [MAP1LC], 102971370 [MAP1LC]).
  ATG3 activates MAP1LC3C group.
  TP53 induces expression of CDKN1A.
  CDKN1A inhibits CDK4/CDK6.
  CDK4/CDK6 phosphorylates RB1.
  RB1 dissociates from E2F1/E2F2/E2F3.
  GNB1 group (GNB1, GNB2, GNB3, GNB4, GNB5, GNG2, GNG3, GNG4, GNG7, GNG10, GNG11, GNG12, GNG13, GNGT1, GNGT2) activates PIK3CG/PIK3R5/PIK3R6 and HRAS/KRAS/NRAS.
  HRAS/KRAS/NRAS activates RAF1.
  RAF1 activates MAP2K1/MAP2K2 by phosphorylation.
  MAP2K1/MAP2K2 activates MAPK3/MAPK1 by phosphorylation.
  MAPK3/MAPK1 activates HIF1A and FOS/JUN by phosphorylation.
  HIF1A induces expression of VEGFA and FGF2.
  FOS/JUN induces expression of PDGFB, VEGFA, ANGPT2 and FGF2.
  PIK3CG/PIK3R5/PIK3R6 indirectly activates PREX1.
  PREX1 activates RAC1.
  RAC1 indirectly activates MAPK8/MAPK10/MAPK9.
  MAPK8/MAPK10/MAPK9 activates NFKB1/RELA.
  NFKB1/RELA induces expression of IL6, IL8/102953898 [IL8] and FGF2.
  SYK activates HRAS/KRAS/NRAS, PIK3CD group (PIK3CD, PIK3CA, PIK3CB, PIK3R3, PIK3R1, PIK3R2) and PLCG2.
  PIK3CD group activates Phosphatidylinositol-3,4,5-trisphosphate.
  Phosphatidylinositol-3,4,5-trisphosphate activates AKT3/AKT2.
  AKT3/AKT2 indirectly activates MTOR.
  AKT3/AKT2 activates CHUK/IKBKB/IKBKG by phosphorylation.
  NFKBIA dissociates from NFKB1/RELA.
  PLCG2 activates D-myo-Inositol 1,4,5-trisphosphate and Diacylglycerol.
  D-myo-Inositol 1,4,5-trisphosphate activates ITPR1/ITPR2/ITPR3.
  ITPR1/ITPR2/ITPR3 activates Calcium cation.
  Calcium cation activates CALML4 group (CALML4, CALML6, CALM1, CALM3, CALM2, CALML3, 102960923 [CALM], 102963939 [CALM], 102971520 [CALM]).
  CALML4 group binds PPP3CC group (PPP3CC, PPP3CA, PPP3CB, PPP3R1, PPP3R2).
  PPP3CC group activates NFATC2/NFATC3/NFATC4 by dephosphorylation.
  NFATC2/NFATC3/NFATC4 induces expression of RCAN1 and FGF2.
  PLCG1 activates D-myo-Inositol 1,4,5-trisphosphate and Diacylglycerol.
  MAP2K4/MAP2K7 activates MAPK8/MAPK10/MAPK9.
  MAPK8/MAPK10/MAPK9 activates FOS/JUN by phosphorylation.
  IL6ST activates JAK2.
  JAK2 activates STAT3.
  GSK3B inhibits CTNNB1 by phosphorylation.
  CTNNB1 activates TCF7 group (TCF7, TCF7L1, TCF7L2, LEF1).
  TCF7 group induces expression of JUN, CREB1, CCND1 and MYC.

Genes
  PIK3C3 (102971493): phosphatidylinositol 3-kinase catalytic subunit type 3 [K00914; EC 2.7.1.137]
  PIK3CD (102953082): phosphatidylinositol-4,5-bisphosphate 3-kinase catalytic subunit delta [K00922; EC 2.7.1.153]
  PIK3CA (102965070): phosphatidylinositol-4,5-bisphosphate 3-kinase catalytic subunit alpha [K00922; EC 2.7.1.153]
  PIK3CB (102972487): phosphatidylinositol-4,5-bisphosphate 3-kinase catalytic subunit beta [K00922; EC 2.7.1.153]
  PLCG1 (102952137): phospholipase C gamma 1 [K01116; EC 3.1.4.11]
  CDK4 (102970281): cyclin dependent kinase 4 [K02089; EC 2.7.11.22]
  CDK6 (102967948): cyclin dependent kinase 6 [K02091; EC 2.7.11.22]
  CTNNB1 (102959570): catenin beta 1 [K02105]
  BAX (102949153): BCL2 associated X, apoptosis regulator [K02159]
  CALML4 (102950182): calmodulin like 4 [K02183]
  CALML6 (102950842): calmodulin like 6 [K02183]
  CALM1 (102951822): calmodulin 1 [K02183]
  CALM3 (102953457): calmodulin 3 [K02183]
  CALM2 (102954552): calmodulin 2 [K02183]
  102960923: calmodulin-like [K02183]
  102963939: calmodulin-like [K02183]
  CALML3 (102964234): calmodulin-like protein 3 [K02183]
  102971520: calmodulin-alpha-like [K02183]
  CASP3 (102954729): caspase 3 [K02187; EC 3.4.22.56]
  NFKB1 (102964232): nuclear factor kappa B subunit 1 [K02580]
  TCF7 (102957988): transcription factor 7 (T-cell specific, HMG-box) [K02620]
  PIK3R3 (102949853): phosphoinositide-3-kinase regulatory subunit 3 [K02649]
  PIK3R1 (102952993): phosphoinositide-3-kinase regulatory subunit 1 [K02649]
  PIK3R2 (102967709): phosphoinositide-3-kinase regulatory subunit 2 [K02649]
  HRAS (102952119): HRas proto-oncogene, GTPase [K02833]
  UBA52 (102955927): ubiquitin A-52 residue ribosomal protein fusion product 1 [K02927]
  102955553: ubiquitin-40S ribosomal protein S27a-like [K02977]
  RPS27A (102964668): ribosomal protein S27a [K02977]
  GSK3B (102961382): glycogen synthase kinase 3 beta [K03083; EC 2.7.11.26]
  TNFRSF1A (102956793): TNF receptor superfamily member 1A [K03158]
  TRADD (102968597): TNFRSF1A associated via death domain [K03171]
  TRAF2 (102966802): TNF receptor associated factor 2 [K03173; EC 2.3.2.27]
  TRAF3 (102952767): TNF receptor associated factor 3 [K03174]
  102951325: complement C3-like [K03990]
  C3 (102968028): complement C3 [K03990]
  102968326: complement C3-like [K03990]
  CCR1 (102949511): C-C chemokine receptor type 1 [K04176]
  CCR3 (102949814): C-C chemokine receptor type 3 [K04178]
  CCR4 (102968263): C-C motif chemokine receptor 4 [K04179]
  CCR5 (102950303): C-C chemokine receptor type 5 [K04180]
  CCR8 (102963648): C-C motif chemokine receptor 8 [K04183]
  GNG12 (102951416): G protein subunit gamma 12 [K04347]
  PPP3CC (102949359): protein phosphatase 3 catalytic subunit gamma [K04348; EC 3.1.3.16]
  PPP3CA (102952632): protein phosphatase 3 catalytic subunit alpha [K04348; EC 3.1.3.16]
  PPP3CB (102963447): protein phosphatase 3 catalytic subunit beta [K04348; EC 3.1.3.16]
  RAF1 (102955852): Raf-1 proto-oncogene, serine/threonine kinase [K04366; EC 2.7.11.1]
  MAP2K1 (102969757): mitogen-activated protein kinase kinase 1 [K04368; EC 2.7.12.2]
  MAP2K2 (102956808): mitogen-activated protein kinase kinase 2 [K04369; EC 2.7.12.2]
  MAPK3 (102960964): mitogen-activated protein kinase 3 [K04371; EC 2.7.11.24]
  MAPK1 (102964841): mitogen-activated protein kinase 1 [K04371; EC 2.7.11.24]
  MYC (102954147): v-myc avian myelocytomatosis viral oncogene homolog [K04377]
  FOS (102952769): Fos proto-oncogene, AP-1 transcription factor subunit [K04379]
  FAS (102958442): Fas cell surface death receptor [K04390]
  RAC1 (102968561): ras-related C3 botulinum toxin substrate 1 (rho family, small GTP binding protein Rac1) [K04392]
  CASP8 (102962460): caspase 8 [K04398; EC 3.4.22.61]
  CASP9 (102967404): caspase 9 [K04399; EC 3.4.22.62]
  MAP2K4 (102966812): mitogen-activated protein kinase kinase 4 [K04430; EC 2.7.12.2]
  MAP2K7 (102949140): mitogen-activated protein kinase kinase 7 [K04431; EC 2.7.12.2]
  MAP2K6 (102966485): mitogen-activated protein kinase kinase 6 [K04433; EC 2.7.12.2]
  MAPK8 (102950880): mitogen-activated protein kinase 8 [K04440; EC 2.7.11.24]
  MAPK10 (102959159): mitogen-activated protein kinase 10 [K04440; EC 2.7.11.24]
  MAPK9 (102963096): mitogen-activated protein kinase 9 [K04440; EC 2.7.11.24]
  MAPK12 (102960306): mitogen-activated protein kinase 12 [K04441; EC 2.7.11.24]
  MAPK11 (102960590): mitogen-activated protein kinase 11 [K04441; EC 2.7.11.24]
  MAPK13 (102968191): mitogen-activated protein kinase 13 [K04441; EC 2.7.11.24]
  MAPK14 (102968482): mitogen-activated protein kinase 14 [K04441; EC 2.7.11.24]
  MAPKAPK2 (102961644): mitogen-activated protein kinase-activated protein kinase 2 [K04443; EC 2.7.11.1]
  JAK2 (102950330): Janus kinase 2 [K04447; EC 2.7.10.2]
  JUN (102958666): Jun proto-oncogene, AP-1 transcription factor subunit [K04448]
  TP53 (102962571): tumor protein p53 [K04451]
  AKT3 (102952603): AKT serine/threonine kinase 3 [K04456; EC 2.7.11.1]
  AKT2 (102954757): AKT serine/threonine kinase 2 [K04456; EC 2.7.11.1]
  CHUK (102949289): conserved helix-loop-helix ubiquitous kinase [K04467; EC 2.7.11.10]
  TCF7L1 (102958078): transcription factor 7 like 1 [K04490]
  TCF7L2 (102961321): transcription factor 7 like 2 [K04491]
  LEF1 (102970026): lymphoid enhancer binding factor 1 [K04492]
  EP300 (102953207): E1A binding protein p300 [K04498; EC 2.3.1.48]
  CREBBP (102968704): CREB binding protein [K04498; EC 2.3.1.48]
  CCND1 (102959906): cyclin D1 [K04503]
  GNB1 (102950533): G protein subunit beta 1 [K04536]
  GNB2 (102955271): G protein subunit beta 2 [K04537]
  GNB4 (102963895): G protein subunit beta 4 [K04538]
  GNB5 (102954935): G protein subunit beta 5 [K04539]
  GNG3 (102968307): G protein subunit gamma 3 [K04540]
  GNG4 (102953604): G protein subunit gamma 4 [K04541]
  GNG7 (102963799): G protein subunit gamma 7 [K04543]
  GNG10 (102956095): G protein subunit gamma 10 [K04545]
  GNG11 (102972135): G protein subunit gamma 11 [K04546]
  GNG13 (102949358): G protein subunit gamma 13 [K04547]
  GNGT1 (102972425): G protein subunit gamma transducin 1 [K04548]
  GNGT2 (102967045): G protein subunit gamma transducin 2 [K04549]
  STAT3 (102957987): signal transducer and activator of transcription 3 [K04692]
  IRF9 (102955306): interferon regulatory factor 9 [K04693]
  BID (102951809): BH3 interacting domain death agonist [K04726]
  NFKBIA (102956127): NFKB inhibitor alpha [K04734]
  RELA (102951132): RELA proto-oncogene, NF-kB subunit [K04735]
  ITPR1 (102963245): inositol 1,4,5-trisphosphate receptor type 1 [K04958]
  ITPR2 (102971840): inositol 1,4,5-trisphosphate receptor type 2 [K04959]
  ITPR3 (102967639): inositol 1,4,5-trisphosphate receptor type 3 [K04960]
  IL6ST (102968948): interleukin 6 signal transducer [K05060]
  IFNAR1 (102955444): interferon alpha and beta receptor subunit 1 [K05130]
  IFNAR2 (102954859): interferon alpha and beta receptor subunit 2 [K05131]
  IFNGR1 (102952498): interferon gamma receptor 1 [K05132]
  TLR3 (102972168): toll like receptor 3 [K05401]
  IL6 (102968780): interleukin 6 [K05405]
  TBK1 (102960158): TANK binding kinase 1 [K05410; EC 2.7.11.10]
  IRF3 (102956602): interferon regulatory factor 3 [K05411]
  CD86 (102954528): CD86 molecule [K05413]
  102956750: interferon alpha-2-like [K05414]
  IFNB1 (102960421): interferon beta 1 [K05415]
  CSF2 (102966574): colony stimulating factor 2 [K05427]
  VEGFA (102954556): vascular endothelial growth factor A [K05448]
  ANGPT2 (102954855): angiopoietin 2 [K05466]
  SRC (102968822): SRC proto-oncogene, non-receptor tyrosine kinase [K05704; EC 2.7.10.2]
  TICAM1 (102951327): toll like receptor adaptor molecule 1 [K05842]
  LYN (102957150): LYN proto-oncogene, Src family tyrosine kinase [K05854; EC 2.7.10.2]
  SYK (102964642): spleen associated tyrosine kinase [K05855; EC 2.7.10.2]
  PLCG2 (102963653): phospholipase C gamma 2 [K05859; EC 3.1.4.11]
  CREB1 (102971333): cAMP responsive element binding protein 1 [K05870]
  PPP3R1 (102965200): protein phosphatase 3 regulatory subunit B, alpha [K06268]
  PPP3R2 (102967427): protein phosphatase 3 regulatory subunit B, beta [K06268]
  ICAM1 (102969345): intercellular adhesion molecule 1 [K06490]
  RB1 (102952365): RB transcriptional corepressor 1 [K06618]
  E2F3 (102948948): E2F transcription factor 3 [K06620]
  CDKN1A (102964051): cyclin dependent kinase inhibitor 1A [K06625]
  102958279: class I histocompatibility antigen, Gogo-B*0101 alpha chain-like [K06751]
  102959211: H-2 class I histocompatibility antigen, Q10 alpha chain-like [K06751]
  102961195: HLA class I histocompatibility antigen, A-11 alpha chain-like [K06751]
  102965588: class I histocompatibility antigen, Gogo-B*0103 alpha chain-like [K06751]
  102965871: DLA class I histocompatibility antigen, A9/A9 alpha chain-like [K06751]
  102970351: class I histocompatibility antigen, Gogo-B*0101 alpha chain-like [K06751]
  102970631: DLA class I histocompatibility antigen, A9/A9 alpha chain-like [K06751]
  MTOR (102967196): mechanistic target of rapamycin [K07203; EC 2.7.11.1]
  IKBKB (102963734): inhibitor of nuclear factor kappa B kinase subunit beta [K07209; EC 2.7.11.10]
  IKBKG (102967956): inhibitor of nuclear factor kappa B kinase subunit gamma [K07210]
  IKBKE (102963614): inhibitor of nuclear factor kappa B kinase subunit epsilon [K07211; EC 2.7.11.10]
  GNB3 (102953535): G protein subunit beta 3 [K07825]
  GNG2 (102962902): G protein subunit gamma 2 [K07826]
  KRAS (102957350): KRAS proto-oncogene, GTPase [K07827]
  NRAS (102952980): neuroblastoma RAS viral oncogene homolog [K07828]
  HIF1A (102951241): hypoxia inducible factor 1 alpha subunit [K08268]
  BECN1 (102962656): beclin 1 [K08334]
  BECN2 (102970579): beclin 2 [K08334]
  ATG3 (102972732): autophagy related 3 [K08343]
  102952864: cytochrome c-like [K08738]
  102960081: cytochrome c [K08738]
  102966744: cytochrome c 2-like [K08738]
  UBB (102950367): ubiquitin B [K08770]
  UBC (102960985): ubiquitin B/C [K08770]
  HCK (102953452): HCK proto-oncogene, Src family tyrosine kinase [K08893; EC 2.7.10.2]
  E2F2 (102952251): E2F transcription factor 2 [K09389]
  IL8 (102953024): interleukin-8 [K10030]
  102953898: interleukin-8-like [K10030]
  CLEC2B (102950039): C-type lectin domain family 2 member B [K10071]
  MAP1LC3C (102955581): microtubule associated protein 1 light chain 3 gamma [K10435]
  MAP1LC3B (102957789): microtubule associated protein 1 light chain 3 beta [K10435]
  MAP1LC3A (102964658): microtubule associated protein 1 light chain 3 alpha [K10435]
  102970871: microtubule-associated proteins 1A/1B light chain 3C-like [K10435]
  102971370: microtubule-associated proteins 1A/1B light chain 3B [K10435]
  JAK1 (102960189): Janus kinase 1 [K11217; EC 2.7.10.2]
  TYK2 (102953204): tyrosine kinase 2 [K11219; EC 2.7.10.2]
  STAT1 (102953174): signal transducer and activator of transcription 1 [K11220]
  STAT2 (102967399): signal transducer and activator of transcription 2 [K11221]
  PTGS2 (102948685): prostaglandin-endoperoxide synthase 2 [K11987; EC 1.14.99.1]
  PREX1 (102952986): phosphatidylinositol-3,4,5-trisphosphate-dependent Rac exchanger 1 protein [K12365]
  BAK1 (102970767): BCL2 antagonist/killer 1 [K14021]
  ZFP36 (102967757): tristetraprolin [K15308]
  EIF2AK2 (102951575): eukaryotic translation initiation factor 2 alpha kinase 2 [K16195; EC 2.7.11.1]
  NFATC2 (102969678): nuclear factor of activated T-cells 2 [K17332]
  NFATC3 (102972106): nuclear factor of activated T-cells 3 [K17333]
  NFATC4 (102956831): nuclear factor of activated T-cells 4 [K17334]
  PDGFB (102971867): platelet derived growth factor subunit B [K17386]
  E2F1 (102963506): E2F transcription factor 1 [K17454]
  ATG14 (102951862): autophagy related 14 [K17889]
  RCAN1 (102961978): regulator of calcineurin 1 [K17901]
  FGF2 (102969772): fibroblast growth factor 2 [K18497]
  PIK3CG (102953306): phosphatidylinositol-4,5-bisphosphate 3-kinase catalytic subunit gamma [K21289; EC 2.7.1.153]
  PIK3R5 (102954383): phosphoinositide-3-kinase regulatory subunit 5 [K21290]
  PIK3R6 (102954665): phosphoinositide-3-kinase regulatory subunit 6 [K21290]
  102949192: cell surface glycoprotein CD200 receptor 1-like [K21668]
  102949485: cell surface glycoprotein CD200 receptor 1-like [K21668]
